Organism: Mus musculus (translated from human by orthology)
Evidence: text mining, prediction, high-throughput screens or automatic expansion of pathway diagrams; not curated as such by hand

Text-mined or predicted regulation:
Transcription factors without a cited paper, each regulates transcription of [this gene product]: Cebpa, Foxa1, Mitf [PAZAR, DoRothEA confidence D]; E2f1 [ENCODE-proximal]; Mbd2 [ReMap, DoRothEA confidence D]

Target: Ppp1r3d
Identifier: A2AJW4